Triacylglycerol biosynthesis in Barrientosiimonas humi

Class: Glycerolipid metabolism. Proteins placed by automatic annotation (unreviewed entries).

Member: diacylglycerol O-acyltransferase (EC 2.3.1.20). Genes: FB554_2041 (A0A542XDJ9)
  an acyl-CoA + a 1,2-diacyl-sn-glycerol = a triacyl-sn-glycerol + CoA [RHEA:10868]
